Cofactor and Prosthetic Group Biosynthesis in Actinomyces provencensis SN12
Subsystem of EMBL GEMs Actinomyces provencensis SN12, a genome-scale metabolic model of Actinomyces provencensis SN12. It holds 68 reactions and 66 genes.
The model file names no subsystems; reactions are grouped by the subsystem or pathway that their identifiers have in BiGG, VMH, KEGG or MetaCyc, so a group may be only a fragment of its pathway.

1. 4-aminobenzoate synthase (ADCL), EC 4.1.3.38
   4-amino-4-deoxychorismate → 4-Aminobenzoate + H+ + Pyruvate  (cytosol)
   Genes: WP_075891787.1 or WP_075892663.1

2. 1-deoxy-D-xylulose 5-phosphate synthase (DXPS), EC 2.2.1.7
   Glyceraldehyde 3-phosphate + H+ + Pyruvate → CO2 + 1-deoxy-D-xylulose 5-phosphate  (cytosol)
   Genes: WP_075889677.1

3. 1-deoxy-D-xylulose reductoisomerase (DXPRIi), EC 1.1.1.267
   1-deoxy-D-xylulose 5-phosphate + H+ + NADPH → 2-C-methyl-D-erythritol 4-phosphate + NADP+  (cytosol)
   Genes: WP_075892461.1

4. 2-C-methyl-D-erythritol 4-phosphate cytidylyltransferase (MEPCT), EC 2.7.7.60
   2-C-methyl-D-erythritol 4-phosphate + CTP + H+ → 4-(cytidine 5'-diphospho)-2-C-methyl-D-erythritol + Diphosphate  (cytosol)
   Genes: WP_078062480.1

5. 4-(cytidine 5'-diphospho)-2-C-methyl-D-erythritol kinase (CDPMEK), EC 2.7.1.148
   4-(cytidine 5'-diphospho)-2-C-methyl-D-erythritol + ATP → 2-phospho-4-(cytidine 5'-diphospho)-2-C-methyl-D-erythritol + ADP + H+  (cytosol)
   Genes: WP_075889195.1

6. 2-C-methyl-D-erythritol 2,4-cyclodiphosphate synthase (MECDPS), EC 4.6.1.12
   2-phospho-4-(cytidine 5'-diphospho)-2-C-methyl-D-erythritol → 2-C-methyl-D-erythritol 2,4-cyclodiphosphate + CMP  (cytosol)
   Genes: WP_075892277.1

7. 2C-methyl-D-erythritol 2,4 cyclodiphosphate dehydratase (MECDPDH2)
   2-C-methyl-D-erythritol 2,4-cyclodiphosphate + NADH → 1-hydroxy-2-methyl-2-(E)-butenyl 4-diphosphate + H2O + NAD+  (cytosol)
   Genes: WP_075892459.1

8. 1-hydroxy-2-methyl-2-(E)-butenyl 4-diphosphate reductase (dmpp) (DMPPS), EC 1.17.1.2
   H+ + 1-hydroxy-2-methyl-2-(E)-butenyl 4-diphosphate + NADH → Dimethylallyl diphosphate + H2O + NAD+  (cytosol)
   Genes: WP_075888994.1 or WP_075889628.1

9. Dimethylallyltranstransferase (DMATT), EC 2.5.1.1
   Dimethylallyl diphosphate + Isopentenyl diphosphate → Geranyl diphosphate + Diphosphate  (cytosol)
   Genes: WP_075892414.1 or WP_075892733.1 or WP_078062238.1 or WP_078062239.1

10. Geranyltranstransferase (GRTT), EC 2.5.1.10
   Geranyl diphosphate + Isopentenyl diphosphate → Farnesyl diphosphate + Diphosphate  (cytosol)
   Genes: WP_075889000.1 or WP_075892414.1 or WP_075892733.1 or WP_078062239.1

11. Octaprenyl pyrophosphate synthase (OCTDPS), EC 2.5.1.90
   Farnesyl diphosphate + 5 Isopentenyl diphosphate → All-trans-Octaprenyl diphosphate + 5 Diphosphate  (cytosol)
   Genes: WP_075892414.1

12. 1,4-dihydroxy-2-naphthoate octaprenyltransferase (DHNAOT)
   1,4-Dihydroxy-2-naphthoate + All-trans-Octaprenyl diphosphate → 2-Demethylmenaquinone 8 + CO2 + H+ + Diphosphate  (cytosol)
   Genes: WP_075892372.1

13. Isopentenyl-diphosphate D-isomerase (IPDDI), EC 5.3.3.2
   Isopentenyl diphosphate ⇌ Dimethylallyl diphosphate  (cytosol)
   Genes: WP_078062240.1

14. 1-hydroxy-2-methyl-2-(E)-butenyl 4-diphosphate reductase (ipdp) (IPDPS), EC 1.17.1.2
   H+ + 1-hydroxy-2-methyl-2-(E)-butenyl 4-diphosphate + NADH → H2O + Isopentenyl diphosphate + NAD+  (cytosol)
   Genes: WP_075888994.1 or WP_075889628.1

15. Aspartate 1-decarboxylase (ASP1DC), EC 4.1.1.15
   L-Aspartate + H+ → Beta-Alanine + CO2  (cytosol)
   Genes: WP_075890940.1

16. Pantothenate synthase (PANTS), EC 6.3.2.1
   Beta-Alanine + ATP + (R)-Pantoate → AMP + H+ + (R)-Pantothenate + Diphosphate  (cytosol)
   Genes: WP_075889566.1 or WP_075890942.1

17. Pantothenate kinase (PNTK), EC 2.7.1.33
   ATP + (R)-Pantothenate → D-4'-Phosphopantothenate + ADP + H+  (cytosol)
   Genes: WP_075890747.1

18. Phosphopantothenate-cysteine ligase (PPNCL2), EC 6.3.2.5
   D-4'-Phosphopantothenate + CTP + L-Cysteine → N-((R)-4-Phosphopantothenoyl)-L-cysteine + CMP + H+ + Diphosphate  (cytosol)
   Genes: WP_078062523.1

19. Phosphopantothenoylcysteine decarboxylase (PPCDC), EC 4.1.1.36
   N-((R)-4-Phosphopantothenoyl)-L-cysteine + H+ → CO2 + Pantetheine 4'-phosphate  (cytosol)
   Genes: WP_078062523.1

20. Pantetheine-phosphate adenylyltransferase (PTPATi), EC 2.7.7.3
   ATP + H+ + Pantetheine 4'-phosphate → Dephospho-CoA + Diphosphate  (cytosol)
   Genes: WP_075889986.1

21. Dephospho-CoA kinase (DPCOAK), EC 2.7.1.24
   ATP + Dephospho-CoA → ADP + CoA + H+  (cytosol)
   Genes: WP_078062225.1

22. Biotin synthase (BTS3r), EC 2.8.1.6
   Dethiobiotin + 2 Sulfur ⇌ Biotin + Hydrogen sulfide  (cytosol)

23. Dihydrofolate synthase (DHFS), EC 6.3.2.17
   ATP + Dihydropteroate + L-Glutamate → ADP + 7,8-Dihydrofolate + H+ + Phosphate  (cytosol)

24. Dihydrofolate reductase (DHFR), EC 1.5.1.3
   7,8-Dihydrofolate + H+ + NADPH ⇌ NADP+ + 5,6,7,8-Tetrahydrofolate  (cytosol)
   Genes: WP_078062318.1

25. GDP diphosphokinase (GDPDPK), EC 2.7.6.5
   ATP + GDP → AMP + H+ + Guanosine 3',5'-bis(diphosphate)  (cytosol)
   Genes: WP_078062481.1

26. Guanosine-3',5'-bis(diphosphate) 3'-diphosphatase (PPGPPDP), EC 3.1.7.2
   H2O + Guanosine 3',5'-bis(diphosphate) → GDP + Diphosphate  (cytosol)
   Genes: WP_078062481.1

27. Glutathione oxidoreductase (GTHOr), EC 1.8.1.7
   Oxidized glutathione + H+ + NADPH ⇌ 2 Reduced glutathione + NADP+  (cytosol)
   Genes: WP_028701541.1

28. GTP cyclohydrolase I (GTPCI), EC 3.5.4.16
   GTP + H2O → 2-Amino-4-hydroxy-6-(erythro-1,2,3-trihydroxypropyl)dihydropteridine triphosphate + Formate + H+  (cytosol)
   Genes: WP_075893291.1

29. Dihydroneopterin triphosphate pyrophosphatase (DNTPPA), EC 3.6.1.67
   2-Amino-4-hydroxy-6-(erythro-1,2,3-trihydroxypropyl)dihydropteridine triphosphate + H2O → Dihydroneopterin monophosphate + H+ + Diphosphate  (cytosol)
   Genes: WP_075889122.1 or WP_075889354.1 or WP_075891255.1 or WP_075892048.1

30. Dihydroneopterin monophosphate dephosphorylase (DNMPPA), EC 3.6.1.-
   Dihydroneopterin monophosphate + H2O → Dihydroneopterin + Phosphate  (cytosol)
   Genes: WP_075889122.1 or WP_075889493.1 or WP_075892048.1 or WP_078062251.1

31. GTP diphosphokinase (GTPDPK), EC 2.7.6.5
   ATP + GTP → AMP + Guanosine 3'-diphosphate 5'-triphosphate + H+  (cytosol)
   Genes: WP_075889378.1 or WP_078062481.1

32. Guanosine 3'-diphosphate 5'-triphosphate 3'-diphosphatase (GDPTPDP), EC 3.1.7.2
   Guanosine 3'-diphosphate 5'-triphosphate + H2O → GTP + Diphosphate  (cytosol)
   Genes: WP_078062481.1

33. Isochorismate synthase (ICHORS), EC 5.4.4.2
   Chorismate ⇌ Isochorismate  (cytosol)
   Genes: WP_075893299.1

34. 2-succinyl-6-hydroxy-2,4-cyclohexadiene 1-carboxylate synthase (SHCHCS2)
   Isochorismate + Succinate semialdehyde-thiamin diphosphate anion → 2-Succinyl-6-hydroxy-2,4-cyclohexadiene-1-carboxylate + Pyruvate + Thiamine diphosphate  (cytosol)
   Genes: WP_075892390.1

35. O-succinylbenzoate-CoA synthase (SUCBZS), EC 4.2.1.113
   2-Succinyl-6-hydroxy-2,4-cyclohexadiene-1-carboxylate → H2O + O-Succinylbenzoate  (cytosol)
   Genes: WP_075890087.1 or WP_075892388.1

36. O-succinylbenzoate-CoA ligase (SUCBZL), EC 6.2.1.26
   ATP + CoA + O-Succinylbenzoate → AMP + Diphosphate + O-Succinylbenzoyl-CoA  (cytosol)
   Genes: WP_075888414.1 or WP_075892374.1

37. Naphthoate synthase (NPHS), EC 4.1.3.36
   O-Succinylbenzoyl-CoA → CoA + 1,4-Dihydroxy-2-naphthoate  (cytosol)
   Genes: WP_075892380.1

38. 2-oxoglutarate decarboxylase (OXGDC2), EC 4.1.1.71
   2-Oxoglutarate + H+ + Thiamine diphosphate → CO2 + Succinate semialdehyde-thiamin diphosphate anion  (cytosol)
   Genes: WP_075892390.1

39. Thiamin pyrophosphatase (TDP), EC 3.6.1.15
   H2O + Thiamine diphosphate → H+ + Phosphate + Thiamin monophosphate  (cytosol)
   Genes: WP_078062413.1

40. Thiamine-phosphate kinase (TMPK), EC 2.7.4.16
   ATP + Thiamin monophosphate → ADP + Thiamine diphosphate  (cytosol)
   Genes: WP_075892780.1

41. 3-methyl-2-oxobutanoate hydroxymethyltransferase (MOHMT), EC 2.1.2.11
   3-Methyl-2-oxobutanoate + H2O + 5,10-Methylenetetrahydrofolate → 2-Dehydropantoate + 5,6,7,8-Tetrahydrofolate  (cytosol)
   Genes: WP_078062110.1

42. 2-dehydropantoate 2-reductase (DPR), EC 1.1.1.169
   2-Dehydropantoate + H+ + NADPH → NADP+ + (R)-Pantoate  (cytosol)
   Genes: WP_075890451.1 or WP_075891815.1

43. NAD diphosphatase (NADDP), EC 3.6.1.9
   H2O + NAD+ → AMP + 2 H+ + NMN  (cytosol)
   Genes: WP_078062314.1 or WP_078062324.1

44. Nicotinamide-nucleotide adenylyltransferase (NMNAT), EC 2.7.7.18
   ATP + H+ + NMN → NAD+ + Diphosphate  (cytosol)

45. NAD kinase (NADK), EC 2.7.1.23
   ATP + NAD+ → ADP + H+ + NADP+  (cytosol)
   Genes: WP_075889229.1

46. Nicotinamidase (NNAM), EC 3.5.1.19
   H2O + Nicotinamide → Nicotinate + Ammonium  (cytosol)
   Genes: WP_075890577.1 or WP_075890878.1

47. Nicotinic acid mononucleotide pyrophosphorylase (NAMNPP), EC 6.3.4.21
   ATP + H2O + Nicotinate + 5-Phospho-alpha-D-ribose 1-diphosphate → ADP + Nicotinate D-ribonucleotide + Phosphate + Diphosphate  (cytosol)
   Genes: WP_075890619.1

48. Octanoate non-lipoylated apo domain ligase (OCTNLL)
   ATP + H+ + Octanoate (n-C8:0) → AMP + Octanoate (protein bound) + Diphosphate  (cytosol)
   Genes: WP_075890367.1

49. Lipoate synthase (LIPOS)
   [4Fe-4S] iron-sulfur cluster + 2 S-Adenosyl-L-methionine + H+ + NAD+ + Octanoate (protein bound) → [2Fe-2S] iron-sulfur cluster + 2 5'-Deoxyadenosine + 2 Fe2+ + Lipoate (protein bound) + 2 L-Methionine + NADH  (cytosol)
   Genes: WP_075888413.1

50. Biotin synthase (BTS5)
   [2Fe-2S] iron-sulfur cluster + S-Adenosyl-L-methionine + Dethiobiotin → [2Fe-1S] desulfurated iron-sulfur cluster + Biotin + 5'-Deoxyadenosine + H+ + L-Methionine  (cytosol)

51. ISC [2Fe-2S] regeneration (I2FE2SR)
   [2Fe-1S] desulfurated iron-sulfur cluster + IscS with bound sulfur + IscU scaffold protein → 4 H+ + IscS sulfur acceptor protein + IscU with bound [2Fe-2S] cluster  (cytosol)

52. ISC Cysteine desulfuration (ICYSDS)
   L-Cysteine + IscS sulfur acceptor protein → L-Alanine + IscS with bound sulfur  (cytosol)
   Genes: WP_075892511.1

53. ISC [2Fe-2S] Synthesis II (I2FE2SS2)
   FADH2 + 2 Fe2+ + 2 IscS with bound sulfur + IscU with bound [2Fe-2S] cluster → FAD + 6 H+ + 2 IscS sulfur acceptor protein + IscU with two bound [2Fe-2S] clusters  (cytosol)

54. ISC [4Fe-4S] Reduction (I4FE4SR)
   FADH2 + 2 H+ + IscU with two bound [2Fe-2S] clusters → FAD + IscU with bound [4Fe-4S] cluster  (cytosol)

55. ISC [4Fe-4S] Transfer (I4FE4ST)
   4 H+ + IscU with bound [4Fe-4S] cluster → [4Fe-4S] iron-sulfur cluster + IscU scaffold protein  (cytosol)

56. 5'-deoxyadenosine nuclosidase (5DOAN)
   5'-Deoxyadenosine + H2O → 5'-deoxyribose + Adenine  (cytosol)
   Genes: WP_075891331.1

57. Riboflavin kinase (RBFK), EC 2.7.1.26
   ATP + Riboflavin → ADP + FMN + H+  (cytosol)
   Genes: WP_075889654.1 or WP_075890121.1

58. FMN adenylyltransferase (FMNAT), EC 2.7.7.2
   ATP + FMN + H+ → FAD + Diphosphate  (cytosol)
   Genes: WP_075890121.1

59. FMN reductase (FMNRx), EC 1.5.1.42
   FMN + H+ + NADH → Reduced FMN + NAD+  (cytosol)
   Genes: WP_075891039.1 or WP_075891045.1 or WP_075892257.1

60. FMN reductase (FMNRx2), EC 1.5.1.39
   FMN + H+ + NADPH → Reduced FMN + NADP+  (cytosol)
   Genes: WP_075891045.1 or WP_075892257.1

61. Ribosylnicotinamide kinase (RNMK), EC 2.7.1.22
   ATP + N Ribosylnicotinamide C11H15N2O5 → ADP + H+ + NMN  (cytosol)
   Genes: WP_078062487.1

62. Thiamine kinase (TMK), EC 2.7.1.89
   ATP + Thiamin → ADP + H+ + Thiamin monophosphate  (cytosol)

63. 4-Hydroxy-L-threonine kinase (4HTHRK), EC 2.7.1
   4-Hydroxy-L-threonine + ATP → ADP + H+ + O-Phospho-4-hydroxy-L-threonine  (cytosol)

64. 4-Hydroxy-L-threonine synthase (4HTHRS), EC 4.2.3.1
   H2O + O-Phospho-4-hydroxy-L-threonine → 4-Hydroxy-L-threonine + Phosphate  (cytosol)
   Genes: WP_075888740.1

65. Hypothetical enyme (HYPOE), EC 3.1.3.74
   H2O + Pyridoxamine 5'-phosphate → Phosphate + Pyridoxamine  (cytosol)
   Genes: WP_075890966.1

66. Pyridoxamine kinase (PYDAMK), EC 2.7.1.35
   ATP + Pyridoxamine → ADP + H+ + Pyridoxamine 5'-phosphate  (cytosol)

67. Pyridoxine 5-phosphate phosphatase (PDXPP), EC 3.1.3.74
   H2O + Pyridoxine 5'-phosphate → Phosphate + Pyridoxine  (cytosol)
   Genes: WP_075890966.1 or WP_078062587.1

68. Pyridoxine kinase (PYDXNK), EC 2.7.1.35
   ATP + Pyridoxine → ADP + H+ + Pyridoxine 5'-phosphate  (cytosol)